Proline degradation

Organism: Brassica rapa
Source: Plant Reactome R-BRA-1119337; GO: L-proline catabolic process (GO:0006562)

Inferred computationally, by protein orthology, from the curated rice pathway; names of forms and residue numbers follow that pathway's proteins.

Parent pathway: Amino acid catabolism

Steps:

Step 1. 1-pyrroline-5-carboxylate dehydrogenase
Inputs: H2O + 1PYR-5COOH [mitochondrial matrix] + NAD+ [mitochondrial matrix]
Outputs: NADH [mitochondrial matrix] + L-Glu [mitochondrial matrix]
Catalysed by: Aldehyde dehydrogenase [mitochondrial matrix], L-glutamate gamma-semialdehyde dehydrogenase (NAD+) activity (EC 1.2.1.88)
Where:
  1PYR-5COOH = (S)-1-pyrroline-5-carboxylate
  L-Glu = L-glutamate(1-)
  Aldehyde dehydrogenase = any of Homologues of Aldehyde dehydrogenase, A07p051550.1_BraROA
  Homologues of Aldehyde dehydrogenase = any of A08p001460.1_BraROA, A06g500040.1_BraROA

Members (3): A06g500040.1_BraROA, A07p051550.1_BraROA, A08p001460.1_BraROA